Organism: Emcibacter nanhaiensis. Proteins placed by automatic annotation (unreviewed entries).

Sub-pathway: L-serine from 3-phospho-D-glycerate
Step 1 of 3: phosphoglycerate dehydrogenase (EC 1.1.1.95); 2-oxoglutarate reductase (EC 1.1.1.399). Genes: FIV46_07240 (A0A501PNS9)
  (2R)-3-phosphoglycerate + NAD(+) = 3-phosphooxypyruvate + NADH + H(+) [RHEA:12641]
  (R)-2-hydroxyglutarate + NAD(+) = 2-oxoglutarate + NADH + H(+) [RHEA:49612]
Step 2 of 3: phosphoserine transaminase (EC 2.6.1.52). Genes: FIV46_07235 (A0A501PP02)
  O-phospho-L-serine + 2-oxoglutarate = 3-phosphooxypyruvate + L-glutamate [RHEA:14329]
Step 3 of 3: phosphoserine phosphatase (EC 3.1.3.3). Genes: serB (FIV46_15835, A0A501PB45)
  O-phospho-D-serine + H2O = D-serine + phosphate [RHEA:24873]
  O-phospho-L-serine + H2O = L-serine + phosphate [RHEA:21208]

Pathway: L-serine biosynthesis (amino-acid biosynthesis) in Emcibacter nanhaiensis.
